Organism: Cavia porcellus. Proteins placed by automatic annotation (unreviewed entries).

Member: long-chain-acyl-CoA dehydrogenase (EC 1.3.8.8). Genes: Acadl (H0VFK7)
  hexanoyl-CoA + oxidized [electron-transfer flavoprotein] + H(+) = (2E)-hexenoyl-CoA + reduced [electron-transfer flavoprotein] [RHEA:43464]
  tetradecanoyl-CoA + oxidized [electron-transfer flavoprotein] + H(+) = (2E)-tetradecenoyl-CoA + reduced [electron-transfer flavoprotein] [RHEA:47316]
  oxidized [electron-transfer flavoprotein] + hexadecanoyl-CoA + H(+) = (2E)-hexadecenoyl-CoA + reduced [electron-transfer flavoprotein] [RHEA:43448]
  dodecanoyl-CoA + oxidized [electron-transfer flavoprotein] + H(+) = (2E)-dodecenoyl-CoA + reduced [electron-transfer flavoprotein] [RHEA:47296]
  decanoyl-CoA + oxidized [electron-transfer flavoprotein] + H(+) = (2E)-decenoyl-CoA + reduced [electron-transfer flavoprotein] [RHEA:48176]
  octanoyl-CoA + oxidized [electron-transfer flavoprotein] + H(+) = (2E)-octenoyl-CoA + reduced [electron-transfer flavoprotein] [RHEA:48180]
  eicosanoyl-CoA + oxidized [electron-transfer flavoprotein] + H(+) = (2E)-eicosenoyl-CoA + reduced [electron-transfer flavoprotein] [RHEA:47236]
  oxidized [electron-transfer flavoprotein] + (9Z)-octadecenoyl-CoA + H(+) = (2E,9Z)-octadecadienoyl-CoA + reduced [electron-transfer flavoprotein] [RHEA:47300]
  octadecanoyl-CoA + oxidized [electron-transfer flavoprotein] + H(+) = (2E)-octadecenoyl-CoA + reduced [electron-transfer flavoprotein] [RHEA:47240]
  a long-chain 2,3-saturated fatty acyl-CoA + oxidized [electron-transfer flavoprotein] + H(+) = a long-chain (2E)-enoyl-CoA + reduced [electron-transfer flavoprotein] [RHEA:17721]
  (5Z)-tetradecenoyl-CoA + oxidized [electron-transfer flavoprotein] + H(+) = (2E,5Z)-tetradecadienoyl-CoA + reduced [electron-transfer flavoprotein] [RHEA:47448]
  docosanoyl-CoA + oxidized [electron-transfer flavoprotein] + H(+) = (2E)-docosenoyl-CoA + reduced [electron-transfer flavoprotein] [RHEA:47228]
  tetracosanoyl-CoA + oxidized [electron-transfer flavoprotein] + H(+) = (2E)-tetracosenoyl-CoA + reduced [electron-transfer flavoprotein] [RHEA:47232]
  (5E)-tetradecenoyl-CoA + oxidized [electron-transfer flavoprotein] + H(+) = (2E,5E)-tetradecadienoyl-CoA + reduced [electron-transfer flavoprotein] [RHEA:49828]

Pathway: mitochondrial fatty acid beta-oxidation (lipid metabolism) in Cavia porcellus.
